# Cell wall organisation > cellulose > cellulose synthase complex (CSC) > microtubule-dependent CSC insertion > microtubule-interacting protein (CC)

Organism: Zea mays
Source: MapMan bin assignment (PLAZA 5.0)

Genes assigned to this bin (2):
- LOC100276241 (uncharacterized LOC100276241)
- LOC100383970 (uncharacterized LOC100383970)

Identifier: 21.1.1.4.1
Parent bin: Cell wall organisation > cellulose > cellulose synthase complex (CSC) > microtubule-dependent CSC insertion
